DUMP biosynthesis in Arenimonas terrae

Class: Pyrimidine metabolism. Proteins placed by automatic annotation (unreviewed entries).

Sub-pathway: dUMP from dCTP (dUTP route)
Step 1 of 2: dCTP deaminase (EC 3.5.4.13). Genes: dcd (E1B00_04060, A0A5C4RVU6)
  dCTP + H2O + H(+) = dUTP + NH4(+) [RHEA:22680]
Step 2 of 2: dUTP diphosphatase (EC 3.6.1.23). Genes: dut (E1B00_15370, A0A5C4RND5)
  dUTP + H2O = dUMP + diphosphate + H(+) [RHEA:10248]
